Organism: Cucumis sativus L.
Source: MapMan bin assignment (PLAZA 5.0)

Genes assigned to this bin (2):
- CsaV3_2G008440
- CsaV3_6G034270

MapMan bin: Protein biosynthesis > ribosome biogenesis > small ribosomal subunit (SSU) > SSU proteome > component RPS8
Identifier: 17.1.3.1.9
Parent bin: Protein biosynthesis > ribosome biogenesis > small ribosomal subunit (SSU) > SSU proteome
